# Novobiocin biosynthesis - Lysobacter gummosus
KEGG pathway lgu00401
Organism: Lysobacter gummosus (Prokaryotes > Bacteria > other Gammaproteobacteria > Lysobacter)
Genes are placed on KEGG's reference pathway by orthology. The organism may not use every step.
Class: Metabolism > Biosynthesis of other secondary metabolites

[Reactions]
- L-Tyrosine <=> 3-(4-Hydroxyphenyl)pyruvate. L-Tyrosine + 2-Oxoglutarate <=> 3-(4-Hydroxyphenyl)pyruvate + L-Glutamate (R00734, EC 2.6.1.1, 2.6.1.9). Catalysed by aspartate aminotransferase: LG3211_3723; histidinol-phosphate aminotransferase: hisC (LG3211_1947), hisC (LG3211_2991).
